A KEGG organism pathway
Organism: Bos indicus (zebu cattle) (Eukaryotes > Animals > Mammals > Artiodactyla)
Derived from the reference map by orthology, which does not show that the pathway is active here.

Interactions and regulation (reference wiring, genes placed by orthology):
Key: -> activation, -| inhibition, => induced expression, =| repressed expression, --- binding, -+- dissociation, ..> indirect effect, -/- lost interaction, ... state change.
SEC13/SEC31B/SEC31A --- SEC23B group (SEC23B, SEC23A, SEC24C, SEC24D, SEC24B, SEC24A, 109558233 [SEC24]); SAR1A/SAR1B
PREB -> SAR1A/SAR1B
ERO1A/ERO1B -> P4HB group (P4HB, PDIA4, PDIA6, ERP29, TXNDC5, 109565403 [PDIA6])
BCAP31 --- the complex of SSR1 group (SSR1, SSR2, SSR3, SSR4) + SEC61A2 group (SEC61A2, SEC61A1, SEC61B, SEC61G)
109558721 [SVIP] -| UBXN1 group (UBXN1, UBXN4, UBXN2A, UBXN6, UBXN8, NSFL1C); NPLOC4
109558721 [SVIP] --- VCP
UBXN1 group --- VCP
NPLOC4 --- VCP; UFD1
EIF2AK3 phosphorylates EIF2S1
EIF2AK3 -> NFE2L2
EIF2S1 -> ATF4
ATF4 -> DDIT3; PPP1R15A
PPP1R15A -| EIF2S1 (dephosphorylation)
DDIT3 -| BCL2
NFE2L2 -> DDIT3
ATF6/ATF6B -> DDIT3
ERN1 -> TRAF2; XBP1
TRAF2 -> MAP3K5
MAP3K5 -> MAP2K7
MAP2K7 -> MAPK8/MAPK10/MAPK9
XBP1 -> DDIT3
BCL2 -| BAX/BAK1
BAX/BAK1 -> CAPN1/CAPN2

Genes:
OST4 (109566303): dolichyl-diphosphooligosaccharide---protein glycosyltransferase subunit 4 [K00730]
MOGS (109565909): mannosyl-oligosaccharide glucosidase [K01228; EC 3.2.1.106]
109555865: mannosyl-oligosaccharide 1,2-alpha-mannosidase IB-like [K01230; EC 3.2.1.113]
MAN1A1 (109563775): mannosyl-oligosaccharide 1,2-alpha-mannosidase IA [K01230; EC 3.2.1.113]
109563776: mannosyl-oligosaccharide 1,2-alpha-mannosidase IA-like [K01230; EC 3.2.1.113]
MAN1C1 (109576096): mannosyl-oligosaccharide 1,2-alpha-mannosidase IC [K01230; EC 3.2.1.113]
CAPN1 (109554508): calpain-1 catalytic subunit [K01367; EC 3.4.22.52]
NGLY1 (109553459): peptide-N(4)-(N-acetyl-beta- glucosaminyl)asparagine amidase isoform X1 [K01456; EC 3.5.1.52]
BAX (109571778): apoptosis regulator BAX [K02159]
BAX (109571977): apoptosis regulator BAX [K02159]
BCL2 (109577782): apoptosis regulator Bcl-2 isoform X1 [K02161]
SKP1 (109562016): S-phase kinase-associated protein 1 [K03094]
TRAF2 (109566626): TNF receptor-associated factor 2 [K03173; EC 2.3.2.27]
EIF2S1 (109565265): eukaryotic translation initiation factor 2 subunit 1 isoform X1 [K03237]
HSPA8 (109569622): heat shock cognate 71 kDa protein [K03283]
109577025: heat shock 70 kDa protein 1-like [K03283]
109577026: heat shock 70 kDa protein 1A isoform X1 [K03283]
HSPA6 (109578169): heat shock 70 kDa protein 6 [K03283]
CUL1 (109557757): LOW QUALITY PROTEIN: cullin-1 [K03347]
CAPN2 (109570370): calpain-2 catalytic subunit [K03853; EC 3.4.22.53]
RBX1 (109559850): E3 ubiquitin-protein ligase RBX1 [K03868; EC 2.3.2.32]
HSP90AA1 (109575457): heat shock protein HSP 90-alpha [K04079]
HSP90AB1 (109577125): heat shock protein HSP 90-beta [K04079]
ATF4 (109559832): cyclic AMP-dependent transcription factor ATF-4 [K04374]
MAP3K5 (109563980): mitogen-activated protein kinase kinase kinase 5 [K04426; EC 2.7.11.25]
MAP2K7 (109560948): dual specificity mitogen-activated protein kinase kinase 7 [K04431; EC 2.7.12.2]
MAPK8 (109553773): mitogen-activated protein kinase 8 isoform X1 [K04440; EC 2.7.11.24]
MAPK10 (109560650): mitogen-activated protein kinase 10 isoform X1 [K04440; EC 2.7.11.24]
MAPK9 (109561331): mitogen-activated protein kinase 9 isoform X1 [K04440; EC 2.7.11.24]
DDIT3 (109559326): DNA damage-inducible transcript 3 protein [K04452]
UBQLN4 (109553410): ubiquilin-4 isoform X1 [K04523]
UBQLN1 (109563204): ubiquilin-1 isoform X1 [K04523]
UBQLN3 (109569350): ubiquilin-3 [K04523]
UBE2J2 (109570582): ubiquitin-conjugating enzyme E2 J2 [K04554; EC 2.3.2.23]
UBE2G2 (109560826): ubiquitin-conjugating enzyme E2 G2 isoform X1 [K04555; EC 2.3.2.23]
AGPAT4 (109564101): E3 ubiquitin-protein ligase parkin [K04556; EC 2.3.2.31]
SSR4 (109555188): translocon-associated protein subunit delta [K04571]
GANAB (109554357): neutral alpha-glucosidase AB isoform X1 [K05546; EC 3.2.1.207]
NFE2L2 (109566139): nuclear factor erythroid 2-related factor 2 isoform X1 [K05638]
UBE2D1 (109552996): ubiquitin-conjugating enzyme E2 D1 isoform X1 [K06689; EC 2.3.2.23]
UBE2D3 (109560294): ubiquitin-conjugating enzyme E2 D3 isoform X1 [K06689; EC 2.3.2.23]
UBE2D2 (109562083): ubiquitin-conjugating enzyme E2 D2 isoform X1 [K06689; EC 2.3.2.23]
109576184: ubiquitin-conjugating enzyme E2 D4 isoform X1 [K06689; EC 2.3.2.23]
STT3A (109554454): dolichyl-diphosphooligosaccharide--protein glycosyltransferase subunit STT3A [K07151; EC 2.4.99.18]
STT3B (109576183): dolichyl-diphosphooligosaccharide--protein glycosyltransferase subunit STT3B [K07151; EC 2.4.99.18]
SEC61G (109576437): protein transport protein SEC61 subunit gamma and related proteins [K07342]
MBTPS2 (109555212): membrane-bound transcription factor site-2 protease [K07765; EC 3.4.24.85]
SAR1A (109553751): GTP-binding protein SAR1a [K07953; EC 3.6.5.-]
SAR1B (109562023): GTP-binding protein SAR1b [K07953; EC 3.6.5.-]
PDIA3 (109575507): protein disulfide-isomerase A3 [K08056; EC 5.3.4.1]
CALR (109561526): calreticulin [K08057]
PRKCSH (109561623): protein kinase C substrate 80K-H [K08288]
MBTPS1 (109572546): membrane-bound transcription factor site-1 protease isoform X1 [K08653; EC 3.4.21.112]
ERN1 (109574052): serine/threonine-protein kinase/endoribonuclease IRE1 [K08852; EC 2.7.11.1, 3.1.26.-]
EIF2AK3 (109566145): eukaryotic translation initiation factor 2-alpha kinase 3 isoform X1 [K08860; EC 2.7.11.1]
XBP1 (109571020): LOW QUALITY PROTEIN: X-box-binding protein 1 [K09027]
ATF6B (109576848): cyclic AMP-dependent transcription factor ATF-6 beta isoform X1 [K09049]
ATF6 (109556667): cyclic AMP-dependent transcription factor ATF-6 alpha [K09054]
SEC61B (109563081): protein transport protein SEC61 subunit beta [K09481]
HSPH1 (109566802): heat shock protein 110kDa [K09485]
HSPA4L (109570877): heat shock protein 110kDa [K09485]
HYOU1 (109569601): hypoxia up-regulated 1 [K09486]
HSP90B1 (109559454): endoplasmin [K09487]
HSPA5 (109566467): LOW QUALITY PROTEIN: 78 kDa glucose-regulated protein [K09490; EC 5.6.1.10]
DNAJA1 (109563166): DnaJ homolog subfamily A member 1 [K09502]
DNAJA2 (109572621): DnaJ homolog subfamily A member 2 [K09503]
DNAJB1 (109561493): dnaJ homolog subfamily B member 1 isoform X1 [K09507]
DNAJB2 (109571093): DnaJ homolog subfamily B member 2 [K09508]
DNAJB11 (109557111): DnaJ homolog subfamily B member 11 [K09517]
DNAJB12 (109553798): DnaJ homolog subfamily B member 12 [K09518]
DNAJC1 (109567936): DnaJ homolog subfamily C member 1 [K09521]
DNAJC3 (109566917): dnaJ homolog subfamily C member 3 [K09523]
DNAJC5G (109566290): DnaJ homolog subfamily C member 5 [K09525]
DNAJC5 (109567235): DnaJ homolog subfamily C member 5 [K09525]
DNAJC5B (109568318): DnaJ homolog subfamily C member 5 [K09525]
DNAJC10 (109565803): DnaJ homolog subfamily C member 10 [K09530; EC 1.8.4.-]
SEC63 (109563855): translocation protein SEC63 [K09540]
CRYAA (109560725): crystallin, alpha A [K09541]
CRYAB (109569661): alpha-crystallin B chain [K09542]
BAG1 (109563171): BCL2-associated athanogene 1 [K09555]
BAG2 (109577032): BCL2-associated athanogene 2 [K09556]
HSPBP1 (109572828): hsp70-interacting protein [K09562]
P4HB (109573682): protein disulfide-isomerase [K09580; EC 5.3.4.1]
PDIA4 (109557759): protein disulfide-isomerase A4 [K09582; EC 5.3.4.1]
109565403: protein disulfide-isomerase A6 [K09584; EC 5.3.4.1]
PDIA6 (109566388): protein disulfide-isomerase A6 [K09584; EC 5.3.4.1]
ERP29 (109571131): endoplasmic reticulum protein 29 [K09586]
LMAN1 (109577826): lectin, mannose-binding 1 [K10080]
LMAN1L (109575758): lectin, mannose-binding 1-like [K10081]
LMAN2 (109561899): lectin, mannose-binding 2 [K10082]
EDEM1 (109576219): ER degradation enhancer, mannosidase alpha-like 1 [K10084]
EDEM2 (109567395): ER degradation enhancer, mannosidase alpha-like 2 [K10085]
EDEM3 (109570409): ER degradation enhancer, mannosidase alpha-like 3 [K10086]
OS9 (109559311): protein OS-9 [K10088]
109566380: protein OS-9 [K10088]
FBXO2 (109570546): F-box only protein 2 [K10099]
FBXO6 (109570547): F-box only protein 6 [K10100]
UBE2G1 (109573657): ubiquitin-conjugating enzyme E2 G1 isoform X1 [K10575; EC 2.3.2.23]
UBE2J1 (109563913): ubiquitin-conjugating enzyme E2 J1 [K10578; EC 2.3.2.23]
UBE4B (109570416): LOW QUALITY PROTEIN: ubiquitin conjugation factor E4 B [K10597; EC 2.3.2.27]
SYVN1 (109554397): E3 ubiquitin-protein ligase synoviolin [K10601; EC 2.3.2.27]
AMFR (109572524): E3 ubiquitin-protein ligase AMFR [K10636; EC 2.3.2.36]
MARCHF6 (109574823): E3 ubiquitin-protein ligase MARCH6 [K10661; EC 2.3.2.27]
RNF185 (109571287): E3 ubiquitin-protein ligase RNF185 [K10666; EC 2.3.2.27]
RNF5 (109576854): LOW QUALITY PROTEIN: E3 ubiquitin-protein ligase RNF5 [K10666; EC 2.3.2.27]
RAD23A (109561527): UV excision repair protein RAD23 homolog A isoform X1 [K10839]
RAD23B (109563320): UV excision repair protein RAD23 homolog B [K10839]
ERO1A (109564673): ERO1-like protein alpha [K10950; EC 1.8.4.-]
SEC61A2 (109567871): protein transport protein SEC61 subunit alpha [K10956]
SEC61A1 (109576222): protein transport protein SEC61 subunit alpha [K10956]
ERO1B (109553605): ERO1-like protein beta [K10976; EC 1.8.4.-]
DERL1 (109568202): Derlin-1 [K11519]
UGGT1 (109565137): UDP-glucose:glycoprotein glucosyltransferase [K11718; EC 2.4.1.-]
UGGT2 (109567087): UDP-glucose:glycoprotein glucosyltransferase [K11718; EC 2.4.1.-]
109564451: LOW QUALITY PROTEIN: ataxin-3-like [K11863; EC 3.4.22.-]
ATXN3 (109575573): ataxin-3 isoform X1 [K11863; EC 3.4.22.-]
SEC62 (109558313): translocation protein SEC62 [K12275]
RPN1 (109576280): dolichyl-diphosphooligosaccharide---protein glycosyltransferase subunit 1 (ribophorin I) [K12666]
RPN2 (109567694): dolichyl-diphosphooligosaccharide---protein glycosyltransferase subunit 2 (ribophorin II) [K12667]
DAD1 (109564827): dolichyl-diphosphooligosaccharide---protein glycosyltransferase subunit DAD1/OST2 [K12668]
DDOST (109574281): dolichyl-diphosphooligosaccharide---protein glycosyltransferase subunit DDOST/WBP1 [K12670]
SSR1 (109577016): translocon-associated protein subunit alpha [K13249]
SSR2 (109553418): translocon-associated protein subunit beta [K13250]
SSR3 (109559032): translocon-associated protein subunit gamma [K13251]
VCP (109562995): transitional endoplasmic reticulum ATPase [K13525]
YOD1 (109570639): ubiquitin thioesterase OTU1 [K13719; EC 3.1.2.-]
TXNDC5 (109576756): thioredoxin domain-containing protein 5 [K13984; EC 5.3.4.1]
DERL3 (109571411): Derlin-2/3 [K13989]
DERL2 (109574191): Derlin-2/3 [K13989]
CKAP4 (109558514): cytoskeleton-associated protein 4 [K13999]
RRBP1 (109568020): ribosome-binding protein 1 [K14000]
SIL1 (109561079): nucleotide exchange factor SIL1 [K14001]
PREB (109566295): prolactin regulatory element-binding protein [K14003]
SEC13 (109576321): protein SEC13 homolog [K14004]
SEC31B (109553069): protein transport protein SEC31 [K14005]
SEC31A (109560071): protein transport protein SEC31 [K14005]
SEC23B (109568033): protein transport protein SEC23 [K14006]
SEC23A (109575511): protein transport protein SEC23 [K14006]
SEC24C (109553784): protein transport protein SEC24 [K14007]
109558233: protein transport protein SEC24 [K14007]
SEC24D (109560227): protein transport protein SEC24 [K14007]
SEC24B (109560258): protein transport protein SEC24 [K14007]
SEC24A (109562026): protein transport protein SEC24 [K14007]
ERLEC1 (109566071): endoplasmic reticulum lectin 1 [K14008]
BCAP31 (109555176): B-cell receptor-associated protein 31 [K14009]
TRAM1L1 (109560233): translocating chain-associated membrane protein 1 [K14010]
TRAM1 (109568507): translocating chain-associated membrane protein 1 [K14010]
UBXN6 (109561738): UBX domain-containing protein 6 [K14011]
NSFL1C (109567317): UBX domain-containing protein 1 [K14012]
109558721: small VCP/p97-interacting protein [K14014]
NPLOC4 (109573793): nuclear protein localization protein 4 homolog [K14015]
UFD1 (109571083): ubiquitin fusion degradation protein 1 homolog isoform X1 [K14016]
PLAA (109562832): phospholipase A-2-activating protein [K14018]
PPP1R15A (109572694): protein phosphatase 1 regulatory subunit 15A [K14019]
BAK1 (109577301): bcl-2 homologous antagonist/killer [K14021]
SELENOS (109575599): selenoprotein S [K14025]
SEL1L (109565401): SEL1 protein [K14026]
SEL1L2 (109567578): SEL1 protein [K14026]
HERPUD1 (109572671): homocysteine-responsive endoplasmic reticulum-resident ubiquitin-like domain member 1 protein [K14027]
TUSC3 (109553327): dolichyl-diphosphooligosaccharide---protein glycosyltransferase subunit MAGT1/TUSC3 [K19478]
109556916: dolichyl-diphosphooligosaccharide---protein glycosyltransferase subunit MAGT1/TUSC3 [K19478]
UBXN1 (109554617): UBX domain-containing protein 1/4 [K24348]
UBXN4 (109568214): UBX domain-containing protein 1/4 [K24348]
UBXN2A (109566345): UBX domain-containing protein 2A [K24349]
UBXN8 (109553519): UBX domain-containing protein 8 [K24351]
OSTC (109560263): oligosaccharyltransferase complex subunit OSTC [K26501]
TMEM258 (109554599): transmembrane protein 258 [K26502]
KRTCAP2 (109553737): dolichyl-diphosphooligosaccharide--protein glycosyltransferase subunit KCP2 [K28202]

This pathway is Protein processing in endoplasmic reticulum - Bos indicus (zebu cattle).
KEGG pathway biu04141
Class: Genetic Information Processing > Folding, sorting and degradation

The endoplasmic reticulum (ER) is a subcellular organelle where proteins are folded with the help of lumenal chaperones. Newly synthesized peptides enter the ER via the sec61 pore and are glycosylated. Correctly folded proteins are packaged into transport vesicles that shuttle them to the Golgi complex. Misfolded proteins are retained within the ER lumen in complex with molecular chaperones. Proteins that are terminally misfolded bind to BiP and are directed toward degradation through the proteasome in a process called ER-associated degradation (ERAD). Accumulation of misfolded proteins in the ER causes ER stress and activates a signaling pathway called the unfolded protein response (UPR). In certain severe situations, however, the protective mechanisms activated by the UPR are not sufficient to restore normal ER function and cells die by apoptosis.
